Organism: Drosophila melanogaster

Inferred computationally, by protein orthology, from the curated human pathway; names of forms and residue numbers follow that pathway's proteins.

Steps in order:

Reaction 1: SLC4A1 exchanges cytosolic Cl- for extracellular HCO3-
Equation: HCO3- [extracellular region] + Cl- [cytosol] => Cl- [extracellular region] + HCO3- [cytosol]
Catalyst: SLC4A1 dimer [plasma membrane], solute:inorganic anion antiporter activity
Where:
  HCO3- = hydrogencarbonate
  SLC4A1 dimer = complex of 2 Ae2
Evidence (PubMed): 11606574, 8972395, 12933803
Leads to: step 2

Reaction 2: CA1:Zn2+,CA2:Zn2+ dehydrate HCO3- to CO2
Equation: HCO3- + H+ => CO2 + H2O
Takes place in: cytosol
Catalyst: CA2:Zn2+, carbonate dehydratase activity (EC 4.2.1.1)
Where:
  CA2:Zn2+ = complex of CAH1(2-260), Zn2+
Evidence (PubMed): 4994926, 9336012, 234739, 6819139, 6433979, 1554744, 6407977, 3080418
Leads to: step 4, step 3

Reaction 3: AQP1 tetramer transports CO2 from cytosol to extracellular region
Equation: CO2 [cytosol] => CO2 [extracellular region]
Catalyst: AQP1 tetramer [plasma membrane], carbon dioxide transmembrane transporter activity
Where:
  AQP1 tetramer = complex of 4 Homologues of AQP1
  Homologues of AQP1 = any of Eglp4(2-269), Eglp2(2-269), Prip(2-269), Drip(2-269), Eglp3(2-269), Eglp1(2-269)
Evidence (PubMed): 9486145, 17012249, 16563834, 12754312, 19273840

Reaction 4: RHAG transports CO2 from cytosol to extracellular region
Equation: CO2 [cytosol] => CO2 [extracellular region]
Catalyst: Rh50(1-409) [plasma membrane], carbon dioxide transmembrane transporter activity
Evidence (PubMed): 16563834, 19273840, 17712059

Genes (9): Ae2, CAH1, Drip, Eglp1, Eglp2, Eglp3, Eglp4, Prip, Rh50

Name of the pathway: Erythrocytes take up oxygen and release carbon dioxide
Reactome R-DME-1247673; GO: bicarbonate transport (GO:0015701)

Part of: O2/CO2 exchange in erythrocytes

Evidence (PubMed): 16679072, 19879980, 15491402